Isoprenoid biosynthesis in Thermomonospora curvata DSM 43183

Genome GCF_000024385.1 (Actinomycetota); 13 of 18 orthologous groups present.

- GlpA, Glycerol-3-phosphate dehydrogenase (COG0578; EC 1.1.5.3): TCUR_RS08880 (WP_012852154.1, 518 aa), TCUR_RS20870 (WP_012854561.1, 577 aa)
- GpsA, Glycerol-3-phosphate dehydrogenase (COG0240; EC 1.1.1.94): TCUR_RS17035 (WP_012853778.1, 335 aa)
- GldA, Glycerol dehydrogenase (COG0371; EC 1.1.1.6): TCUR_RS20160 (WP_012854419.1, 357 aa)
- PksG, 3-hydroxy-3-methylglutaryl CoA synthase (COG3425; EC 2.3.3.10): TCUR_RS13400 (WP_012853049.1, 465 aa)
- Idi, Isopentenyldiphosphate isomerase (COG1443; EC 5.3.3.2): TCUR_RS08670 (WP_012852112.1, 191 aa)
- LldD, Isopentenyl-diphosphate delta-isomerase (COG1304; EC 5.3.3.2): TCUR_RS07985 (WP_012851979.1, 389 aa), TCUR_RS11685 (WP_012852710.1, 393 aa)
- Dxr, 1-deoxy-D-xylulose 5-phosphate reductoisomerase (COG0743; EC 1.1.1.267): TCUR_RS16605 (WP_012853694.1, 415 aa)
- IspA, Geranylgeranyl pyrophosphate synthase (COG0142; EC 2.5.1.10): TCUR_RS14930 (WP_012853353.1, 353 aa), TCUR_RS21665 (WP_086014648.1, 313 aa)
- IspD, 2-C-methyl-D-erythritol 4-phosphate cytidylyltransferase (COG1211; EC 2.7.7.60): TCUR_RS20180 (WP_012854423.1, 242 aa)
- IspE, 4-diphosphocytidyl-2-C-methyl-D-erythritol 2-phosphate synthase (COG1947; EC 2.7.1.148): TCUR_RS04855 (WP_041440911.1, 303 aa)
- IspF, 2-C-methyl-D-erythritol 2,4-cyclodiphosphate synthase (COG0245; EC 4.6.1.12): TCUR_RS03455 (WP_012851081.1, 156 aa)
- IspG, 4-hydroxy-3-methylbut-2-enyl diphosphate synthase IspG/GcpE (COG0821; EC 1.17.7.1;EC 1.17.7.3): TCUR_RS16595 (WP_012853692.1, 389 aa)
- IspH, 4-Hydroxy-3-methylbut-2-enyl diphosphate reductase IspH (COG0761; EC 1.17.7.4): TCUR_RS05390 (WP_012851460.1, 320 aa)
Not found in this genome: DAK1 (COG2376), HMG1 (COG1257), ERG12 (COG1577), ERG8 (COG3890), MVD1 (COG3407)
